Organism: Durio zibethinus
Source: MapMan bin assignment (PLAZA 5.0)

Protein factor (1):
Duzib093G1865

Protein factor (1):
Duzib133G0222

MapMan bin: RNA processing > pre-mRNA splicing > U12-type-intron-specific minor spliceosome > U11 small nuclear ribonucleoprotein particle (snRNP)
Identifier: 16.2.4.1
Parent bin: RNA processing > pre-mRNA splicing > U12-type-intron-specific minor spliceosome
Child terms with annotated genes: RNA processing > pre-mRNA splicing > U12-type-intron-specific minor spliceosome > U11 small nuclear ribonucleoprotein particle (snRNP) > protein factor (U11-35K) (1); RNA processing > pre-mRNA splicing > U12-type-intron-specific minor spliceosome > U11 small nuclear ribonucleoprotein particle (snRNP) > protein factor (U11-59K) (1)
